MapMan bin: protein > synthesis > ribosomal protein > prokaryotic > chloroplast > 30S subunit > S8
Species: Chlamydomonas reinhardtii
Database: MapMan bin assignment (MapMan 3, JGI v5.5)
Identifier: 29.2.1.1.1.1.8
Parent bin: protein > synthesis > ribosomal protein > prokaryotic > chloroplast > 30S subunit

Genes assigned to this bin (1):
- Cre-1.g2716952
